A KEGG organism pathway
Organism: Ceratitis capitata (Mediterranean fruit fly) (Eukaryotes > Animals > Insects > Diptera)
Genes are placed on KEGG's reference pathway by orthology. The organism may not use every step.
Only part of this genome's gene assignments is listed here.

## Reactions
- 2-Oxo-3-hydroxy-4-phosphobutanoate <=> O-Phospho-4-hydroxy-L-threonine. O-Phospho-4-hydroxy-L-threonine + 2-Oxoglutarate <=> 2-Oxo-3-hydroxy-4-phosphobutanoate + L-Glutamate (R05085, EC 2.6.1.52). Catalysed by phosphoserine aminotransferase: 101457513.
- Pyridoxine phosphate => Pyridoxal phosphate. Pyridoxine phosphate + Oxygen <=> Hydrogen peroxide + Pyridoxal phosphate (R00278, EC 1.4.3.5). Catalysed by pyridoxamine 5'-phosphate oxidase: sgll (101460826).
- Pyridoxal => Pyridoxal phosphate. ATP + Pyridoxal <=> ADP + Pyridoxal phosphate (R00174, EC 2.7.1.35). Catalysed by pyridoxine kinase: 101458811.
- Pyridoxal phosphate => Pyridoxal. Pyridoxal phosphate + H2O <=> Pyridoxal + Orthophosphate (R00173, EC 3.1.3.74). Catalysed by pyridoxal phosphate phosphatase PHOSPHO2: 101461162, 101462062, 101462822.
- Pyridoxine <=> Pyridoxal. Pyridoxine + Oxygen <=> Pyridoxal + Hydrogen peroxide (R01711, EC 1.4.3.5). Catalysed by pyridoxamine 5'-phosphate oxidase: sgll.
- Pyridoxine => Pyridoxine phosphate. ATP + Pyridoxine <=> ADP + Pyridoxine phosphate (R01909, EC 2.7.1.35). Catalysed by pyridoxine kinase: 101458811.
- Pyridoxine phosphate => Pyridoxine. Pyridoxine + Orthophosphate <=> Pyridoxine phosphate + H2O (R01911, EC 3.1.3.74). Catalysed by pyridoxal phosphate phosphatase PHOSPHO2: 101461162, 101462062, 101462822.
- Pyridoxamine phosphate => Pyridoxal phosphate. Pyridoxamine phosphate + H2O + Oxygen <=> Pyridoxal phosphate + Ammonia + Hydrogen peroxide (R00277, EC 1.4.3.5). Catalysed by pyridoxamine 5'-phosphate oxidase: sgll.
- Pyridoxamine <=> Pyridoxal. Pyridoxamine + H2O + Oxygen <=> Pyridoxal + Ammonia + Hydrogen peroxide (R01710, EC 1.4.3.5). Catalysed by pyridoxamine 5'-phosphate oxidase: sgll.
- Pyridoxamine => Pyridoxamine phosphate. ATP + Pyridoxamine <=> ADP + Pyridoxamine phosphate (R02493, EC 2.7.1.35). Catalysed by pyridoxine kinase: 101458811.
- Pyridoxamine phosphate => Pyridoxamine. Pyridoxamine + Orthophosphate <=> Pyridoxamine phosphate + H2O (R02494, EC 3.1.3.74). Catalysed by pyridoxal phosphate phosphatase PHOSPHO2: 101461162, 101462062, 101462822.

The pathway described above: Vitamin B6 metabolism - Ceratitis capitata (Mediterranean fruit fly)
KEGG pathway ccat00750
Class: Metabolism > Metabolism of cofactors and vitamins
